Organism: Manihot esculenta
Source: CassavaCyc enzyme list, placed on PMN pathways by enzyme name (computationally predicted pathway/genome database)

Steps:
1. geranyl diphosphate + 7 3-methylbut-3-en-1-yl diphosphate => all-trans-nonaprenyl diphosphate + 7 diphosphate (EC 2.5.1.84)
   enzyme: solanesyl diphosphate synthase, encoded by Manes.15G100400

Genes (1): Manes.15G100400

Pathway name: nonaprenyl diphosphate biosynthesis I

Identifier: PWY-5805
Synonyms: solanesyl diphosphate biosynthesis; solanesyl pyrophosphate biosynthesis
Pathway class: All-trans Polyprenyl Diphosphate Biosynthesis
Part of: superpathway of plastoquinol biosynthesis
Linked pathways: all-trans-nonaprenyl diphosphate -> demethylmenaquinol-9 biosynthesis; all-trans-nonaprenyl diphosphate -> demethylmenaquinol-9 biosynthesis
Evidence in the reference record: experimental

Summary (from the reference record of this pathway):
Summary from MetaCyc: Isoprenoids are among the most diverse and widely distributed natural compounds. They include both essential products (sterols, quinones, prenylated proteins, chlorophylls) and secondary metabolites (plant terpenoids and hormones) [PMID 15024605]. In this pathway geranyl diphosphate and multiple units of isopentenyl diphosphate (IPP) undergo a series of polymerizations to form a polyisoprenoid chain of nine units, known as all-trans-nonaprenyl diphosphate or solanesyl diphosphate. The sequential addition of isoprenyl units to geranyl diphosphate is performed by polyprenyl diphosphate synthase enzymes such as the Rhodobacter capsulatus enzyme solanesyl diphosphate synthase. Isoprenoid units are added to a maximal length that is determined by the specific enzyme. Most organisms generate polyprenyl chains of predominantly one length. Once completed, the polyprenyl chain is incorporated into other molecules, such as quinones. On the other hand, the enzyme that attaches the polyprenyl chain to the quinone precursor molecule does not have a preference towards a particular length. Thus, the length of the polyprenyl chain in the mature quinone molecule is determined by the predominant polyprenyl diphosphate synthase enzyme of the organism. Quinones with nine isoprenyl units in the side chains are very common. They are the predominant form of plastoquinones, found in green plants and cyanobacteria, and are the major quinones in some large Gram-negative and Gram-positive genera, including the Pseudomonads and the Streptococci. For a review detailing the distribution of polyprenyl chain length in different bacteria, see [PMID 7022156]. Nine-isoprenyl quinones are also found in many animals, including the rat.
